# Galactose metabolism - Culex pipiens pallens (northern house mosquito)
KEGG pathway cpii00052
Organism: Culex pipiens pallens (northern house mosquito) (Eukaryotes > Animals > Insects > Diptera)
Derived from the reference map by orthology, which does not show that the pathway is active here.
Class: Metabolism > Carbohydrate metabolism

Galactose degradation, Leloir pathway, galactose => alpha-D-glucose-1P (module M00632, complete in this genome)
(1) D-Galactose <=> alpha-D-Galactose (R10619, EC 5.1.3.3). Catalysed by aldose 1-epimerase: 120418350.
(2) alpha-D-Galactose => alpha-D-Galactose 1-phosphate. ATP + alpha-D-Galactose <=> ADP + alpha-D-Galactose 1-phosphate (R01092, EC 2.7.1.6). Catalysed by galactokinase: 120417442, 120420958.
(3) alpha-D-Galactose 1-phosphate + UDP-glucose <=> UDP-alpha-D-galactose + D-Glucose 1-phosphate. UDP-glucose + alpha-D-Galactose 1-phosphate <=> D-Glucose 1-phosphate + UDP-alpha-D-galactose (R00955, EC 2.7.7.12). Catalysed by UDPglucose--hexose-1-phosphate uridylyltransferase: Galt (120419892).
(4) UDP-alpha-D-galactose <=> UDP-glucose. UDP-glucose <=> UDP-alpha-D-galactose (R00291, EC 5.1.3.2). Catalysed by UDP-glucose 4-epimerase: 120414724, Gale (120429106).

Further reactions
- D-Galactose <=> Galactitol. D-Galactose + NADH + H+ <=> Galactitol + NAD+ (R01093, EC 1.1.1.21). Catalysed by aldehyde reductase: 120427684, 120419472, 120428922, 120428923, 120428924, 120428925, 120428926, 120428927, 120431321.
- D-Tagatose 6-phosphate <=> D-Tagatose 1,6-bisphosphate. D-Tagatose 6-phosphate + ATP <=> D-Tagatose 1,6-bisphosphate + ADP (R03236, EC 2.7.1.11). Catalysed by 6-phosphofructokinase 1: Pfk (120429768).
- D-Tagatose 6-phosphate <=> D-Tagatose 1,6-bisphosphate. CTP + D-Tagatose 6-phosphate <=> CDP + D-Tagatose 1,6-bisphosphate (R03237, EC 2.7.1.11). Catalysed by 6-phosphofructokinase 1: Pfk.
- D-Tagatose 6-phosphate <=> D-Tagatose 1,6-bisphosphate. UTP + D-Tagatose 6-phosphate <=> UDP + D-Tagatose 1,6-bisphosphate (R03238, EC 2.7.1.11). Catalysed by 6-phosphofructokinase 1: Pfk.
- D-Tagatose 6-phosphate <=> D-Tagatose 1,6-bisphosphate. ITP + D-Tagatose 6-phosphate <=> IDP + D-Tagatose 1,6-bisphosphate (R03239, EC 2.7.1.11). Catalysed by 6-phosphofructokinase 1: Pfk.
- D-Galactose <=> Galactitol. D-Galactose + NADPH + H+ <=> Galactitol + NADP+ (R01095, EC 1.1.1.21). Catalysed by aldehyde reductase: 120427684, 120419472, 120428922, 120428923, 120428924, 120428925, 120428926, 120428927, 120431321.
- Lactose => alpha-D-Glucose + D-Galactose. Lactose + H2O <=> alpha-D-Glucose + D-Galactose (R01678, EC 3.2.1.23). Catalysed by beta-galactosidase: 120425482, 120425483, 120425484.
- alpha-D-Glucose <=> alpha-D-Glucose 6-phosphate. ATP + alpha-D-Glucose <=> ADP + alpha-D-Glucose 6-phosphate (R01786, EC 2.7.1.1). Catalysed by hexokinase: Hex-A (120423256).
- alpha-D-Glucose 6-phosphate <=> alpha-D-Glucose. alpha-D-Glucose 6-phosphate + H2O <=> alpha-D-Glucose + Orthophosphate (R01788, EC 3.1.3.9). Catalysed by glucose-6-phosphatase: G6P (120413137).
- Sucrose => D-Glucose + D-Fructose. Sucrose + H2O <=> D-Fructose + D-Glucose (R00801, EC 3.2.1.20). Catalysed by alpha-glucosidase: 120416815, 120416905, 120417054, 120427141, 120427143, 120419082, 120422199, 120422200, 120422211, 120427140; lysosomal alpha-glucosidase: 120432378.
- D-Glucose 1-phosphate <=> UDP-glucose. UTP + D-Glucose 1-phosphate <=> Diphosphate + UDP-glucose (R00289, EC 2.7.7.9). Catalysed by UTP--glucose-1-phosphate uridylyltransferase: UGP (120419331).
- D-Glucose 1-phosphate <=> alpha-D-Glucose 6-phosphate (R00959, EC 5.4.2.2). Catalysed by phosphoglucomutase: Pgm1 (120424830).

Modules complete in this genome
- Galactose degradation, Leloir pathway, galactose => alpha-D-glucose-1P (M00632)
- UDP-Gal biosynthesis, Gal => UDP-Gal (M00554)
